Organism: Planotetraspora silvatica. Proteins placed by automatic annotation (unreviewed entries).

Sub-pathway: IMP from hypoxanthine
Step 1 of 1: hypoxanthine phosphoribosyltransferase (EC 2.4.2.8). Genes: Psi02_50730 (A0A8J3XPP8)
  IMP + diphosphate = hypoxanthine + 5-phospho-alpha-D-ribose 1-diphosphate [RHEA:17973]
  GMP + diphosphate = guanine + 5-phospho-alpha-D-ribose 1-diphosphate [RHEA:25424]

Pathway: IMP biosynthesis via salvage pathway (purine metabolism) in Planotetraspora silvatica.
